# Valine, leucine and isoleucine degradation - Thermosulfuriphilus ammonigenes
KEGG pathway tav00280
Organism: Thermosulfuriphilus ammonigenes (Prokaryotes > Bacteria > Thermodesulfobacteriota > Thermosulfuriphilus)
The steps and any description are KEGG's general ones. This genome's genes are matched to them by orthology.
Class: Metabolism > Amino acid metabolism

Reactions:
* L-Leucine <=> 4-Methyl-2-oxopentanoate. L-Leucine + 2-Oxoglutarate <=> 4-Methyl-2-oxopentanoate + L-Glutamate (R01090, EC 2.6.1.42). Catalysed by branched-chain amino acid aminotransferase: G4V39_00320.
* L-Valine <=> 3-Methyl-2-oxobutanoic acid. L-Valine + 2-Oxoglutarate <=> 3-Methyl-2-oxobutanoic acid + L-Glutamate (R01214, EC 2.6.1.42). Catalysed by branched-chain amino acid aminotransferase: G4V39_00320.
* L-Isoleucine <=> (S)-3-Methyl-2-oxopentanoic acid. L-Isoleucine + 2-Oxoglutarate <=> (S)-3-Methyl-2-oxopentanoic acid + L-Glutamate (R02199, EC 2.6.1.42). Catalysed by branched-chain amino acid aminotransferase: G4V39_00320.
